Organism: Rotaria magnacalcarata. Proteins placed by automatic annotation (unreviewed entries).

Sub-pathway: L-valine from pyruvate
Step 3 of 4: dihydroxy-acid dehydratase (EC 4.2.1.9). Genes: OVN521_LOCUS10504 (A0A819KYA7)
  (2R)-2,3-dihydroxy-3-methylbutanoate = 3-methyl-2-oxobutanoate + H2O [RHEA:24809]
  (2R,3R)-2,3-dihydroxy-3-methylpentanoate = (S)-3-methyl-2-oxopentanoate + H2O [RHEA:27694]

Not placed at a step:
Other members. Genes: OVN521_LOCUS3729 (A0A816PI09)

Pathway: L-valine biosynthesis (amino-acid biosynthesis) in Rotaria magnacalcarata.
